Organism: Amycolatopsis methanolica 239. Proteins placed by automatic annotation (unreviewed entries).

Sub-pathway: dUMP from dCTP
Step 1 of 1: dCTP deaminase (dUMP-forming) (EC 3.5.4.30). Genes: dcd (AMETH_6771, A0A076N203)
  dCTP + 2 H2O = dUMP + NH4(+) + diphosphate [RHEA:19205]

Sub-pathway: dUMP from dCTP (dUTP route)
Step 2 of 2: dUTP diphosphatase (EC 3.6.1.23). Genes: dut (AMETH_4782, A0A076MW06)
  dUTP + H2O = dUMP + diphosphate + H(+) [RHEA:10248]

Pathway: dUMP biosynthesis (pyrimidine metabolism) in Amycolatopsis methanolica 239.
